Pathway: Starch and sucrose metabolism - Curtobacterium pomorum
KEGG pathway cpom00500
Organism: Curtobacterium pomorum (Prokaryotes > Bacteria > Actinomycetota > Curtobacterium)
Projected from a reference pathway through KEGG orthologs, so not all of it need apply to this organism.
Only part of this genome's gene assignments is listed here.
Class: Metabolism > Carbohydrate metabolism

## Trehalose biosynthesis, D-glucose-1P => trehalose (module M00565, partly present)
(1) D-Glucose 1-phosphate => ADP-glucose. ATP + D-Glucose 1-phosphate <=> Diphosphate + ADP-glucose (R00948, EC 2.7.7.27). Catalysed by glucose-1-phosphate adenylyltransferase: glgC (ACGH48_10455).
(2) ADP-glucose => Amylose. Reaction R02421.
(3) Amylose => Starch. Reaction R02110.
(4) Starch => Maltodextrin. Reaction R11261.
(5) Maltodextrin <=> 1-alpha-D-[(1->4)-alpha-D-Glucosyl](n-1)-alpha-D-glucopyranoside (R01824, EC 5.4.99.15). Catalysed by (1->4)-alpha-D-glucan 1-alpha-D-glucosylmutase: treY (ACGH48_05640).
(6) 1-alpha-D-[(1->4)-alpha-D-Glucosyl](n-1)-alpha-D-glucopyranoside => alpha,alpha-Trehalose. 1-alpha-D-[(1->4)-alpha-D-Glucosyl](n-1)-alpha-D-glucopyranoside + H2O <=> alpha,alpha-Trehalose + Maltodextrin (R11256, EC 3.2.1.141). Catalysed by maltooligosyltrehalose trehalohydrolase: treZ (ACGH48_05635).

## Further reactions
* D-Glucose 1-phosphate <=> D-Glucose 6-phosphate (R08639, EC 5.4.2.2). Catalysed by phosphoglucomutase: pgm (ACGH48_03430).
